Fatty acid biosynthesis in Oceanobacillus sp. 143
Subsystem of Oceanobacillus_SEED_model (itsamit/GCM), a genome-scale metabolic model of Oceanobacillus sp. 143. It holds 20 reactions and 28 genes.
The model file names no subsystems; reactions are grouped by the subsystem or pathway that their identifiers have in BiGG, VMH, KEGG or MetaCyc, so a group may be only a fragment of its pathway.

1. Dodecanoyl acyl carrier protein malonyl CoA C acyltransferasedecarboxylating oxoacyl and enoyl reducing (rxn05324_c0), EC 1.3.1.9, 2.3.1.86
   NADH + 2 H+ + (2E)-Dodecenoyl-[acp] -> NAD + Dodecanoyl-ACP  (cytosol_0)
   Genes: fig|6666666.1000604.peg.301

2. dodecanoyl acyl carrier protein malonyl acyl carrier protein C acyltransferase decarboxylating (rxn05345_c0), EC 2.3.1.179, 2.3.1.180, 2.3.1.41
   Dodecanoyl-ACP + Malonyl-acyl-carrierprotein- -> CO2 + 3-oxotetradecanoyl-acp + ACP  (cytosol_0)
   Genes: (fig|6666666.1000604.peg.468 or fig|6666666.1000604.peg.2374 or fig|6666666.1000604.peg.2373 or fig|6666666.1000604.peg.467 or fig|6666666.1000604.peg.1218) and fig|6666666.1000604.peg.2375

3. Acyl carrier protein acetyltransferase (rxn05458_c0)
   CoA + H+ + hexadecanoyl-acp <-> Palmitoyl-CoA + ACP  (cytosol_0)
   Genes: fig|6666666.1000604.peg.2864 or fig|6666666.1000604.peg.2865 or fig|6666666.1000604.peg.2863

4. Malonyl CoA acyl carrier protein S malonyltransferase (rxn05465_c0), EC 2.3.1.39, 2.3.1.85, 2.3.1.86
   H+ + Malonyl-CoA + ACP <-> CoA + Malonyl-acyl-carrierprotein-  (cytosol_0)
   Genes: fig|6666666.1000604.peg.2863 or fig|6666666.1000604.peg.2864 or fig|6666666.1000604.peg.2865

5. butyryl acyl carrier protein malonyl acyl carrier protein C acyltransferase decarboxylating (rxn05346_c0), EC 2.3.1.179, 2.3.1.180, 2.3.1.41
   Butyryl-ACP + Malonyl-acyl-carrierprotein- -> CO2 + 3-Oxohexanoyl-[acp] + ACP  (cytosol_0)
   Genes: fig|6666666.1000604.peg.2375 and (fig|6666666.1000604.peg.468 or fig|6666666.1000604.peg.2373 or fig|6666666.1000604.peg.2374 or fig|6666666.1000604.peg.1218 or fig|6666666.1000604.peg.467)

6. acetyl-CoA:[acyl-carrier-protein] S-acetyltransferase (rxn05349_c0), EC 2.3.1.179, 2.3.1.180, 2.3.1.38
   Acetyl-CoA + ACP <-> CoA + Acetyl-ACP  (cytosol_0)
   Genes: fig|6666666.1000604.peg.2375 and (fig|6666666.1000604.peg.468 or fig|6666666.1000604.peg.467 or fig|6666666.1000604.peg.1218 or fig|6666666.1000604.peg.2374 or fig|6666666.1000604.peg.2373)

7. Acyl acyl carrier protein malonyl acyl carrier protein C acyltransferase decarboxylating (rxn05347_c0), EC 2.3.1.179, 2.3.1.180, 2.3.1.41
   Malonyl-acyl-carrierprotein- + Acetyl-ACP -> CO2 + Acetoacetyl-ACP + ACP  (cytosol_0)
   Genes: fig|6666666.1000604.peg.2375 and (fig|6666666.1000604.peg.468 or fig|6666666.1000604.peg.2373 or fig|6666666.1000604.peg.2374 or fig|6666666.1000604.peg.1218 or fig|6666666.1000604.peg.467)

8. hexanoyl acyl carrier protein malonyl acyl carrier protein C acyltransferase decarboxylating (rxn05350_c0), EC 2.3.1.179, 2.3.1.180, 2.3.1.41
   H+ + Hexanoyl-ACP + Malonyl-acyl-carrierprotein- -> CO2 + 3-oxooctanoyl-acp + ACP  (cytosol_0)
   Genes: (fig|6666666.1000604.peg.468 or fig|6666666.1000604.peg.1218 or fig|6666666.1000604.peg.467 or fig|6666666.1000604.peg.2373 or fig|6666666.1000604.peg.2374) and fig|6666666.1000604.peg.2375

9. Decanoyl acyl carrier protein malonyl acyl carrier protein C acyltransferase decarboxylating (rxn05348_c0), EC 2.3.1.179, 2.3.1.180, 2.3.1.41
   Decanoyl-ACP + Malonyl-acyl-carrierprotein- -> CO2 + 3-oxododecanoyl-acp + ACP  (cytosol_0)
   Genes: fig|6666666.1000604.peg.2375 and (fig|6666666.1000604.peg.2373 or fig|6666666.1000604.peg.2374 or fig|6666666.1000604.peg.1218 or fig|6666666.1000604.peg.467 or fig|6666666.1000604.peg.468)

10. Tetradecanoyl acyl carrier protein malonyl acyl carrier protein C acyltransferase decarboxylating (rxn05344_c0), EC 2.3.1.179, 2.3.1.180, 2.3.1.41
   Myristoyl-ACP + Malonyl-acyl-carrierprotein- -> CO2 + 3-oxohexadecanoyl-acp + ACP  (cytosol_0)
   Genes: (fig|6666666.1000604.peg.1218 or fig|6666666.1000604.peg.467 or fig|6666666.1000604.peg.2373 or fig|6666666.1000604.peg.2374 or fig|6666666.1000604.peg.468) and fig|6666666.1000604.peg.2375

11. Octanoyl acyl carrier protein malonyl acyl carrier protein C acyltransferase decarboxylating (rxn05343_c0), EC 2.3.1.179, 2.3.1.180, 2.3.1.41
   Octanoyl-ACP + Malonyl-acyl-carrierprotein- -> CO2 + 3-oxodecanoyl-acp + ACP  (cytosol_0)
   Genes: (fig|6666666.1000604.peg.468 or fig|6666666.1000604.peg.467 or fig|6666666.1000604.peg.1218 or fig|6666666.1000604.peg.2374 or fig|6666666.1000604.peg.2373) and fig|6666666.1000604.peg.2375

12. Decanoyl acyl carrier protein malonyl CoA C acyltransferasedecarboxylating oxoacyl and enoyl reducing (rxn05327_c0), EC 1.3.1.9, 2.3.1.86
   NADH + 2 H+ + (2E)-Decenoyl-[acp] -> NAD + Decanoyl-ACP  (cytosol_0)
   Genes: fig|6666666.1000604.peg.301

13. Butyryl acyl carrier protein malonyl CoA C acyltransferasedecarboxylating oxoacyl and enoyl reducing (rxn05322_c0), EC 1.3.1.9, 2.3.1.86
   NADH + 2 H+ + But-2-enoyl-[acyl-carrier -> NAD + Butyryl-ACP  (cytosol_0)
   Genes: fig|6666666.1000604.peg.301

14. rxn07579 (rxn07579_c0), EC 1.3.1.-, 1.3.1.9
   NADH + H+ + (2E)-Octadecenoyl-[acp] <-> NAD + Stearoyl-[acyl-carrier  (cytosol_0)
   Genes: fig|6666666.1000604.peg.301

15. Octanoyl acyl carrier protein malonyl CoA C acyltransferasedecarboxylating oxoacyl and enoyl reducing (rxn05325_c0), EC 1.3.1.9, 2.3.1.86
   NADH + H+ + (2E)-Octenoyl-[acp] -> NAD + Octanoyl-ACP  (cytosol_0)
   Genes: fig|6666666.1000604.peg.301

16. Palmitate:CoA ligase (AMP-forming) (rxn00947_c0), EC 6.2.1.3
   ATP + CoA + Palmitate -> PPi + AMP + H+ + Palmitoyl-CoA  (cytosol_0)
   Genes: fig|6666666.1000604.peg.5005 or fig|6666666.1000604.peg.5001 or fig|6666666.1000604.peg.2101 or fig|6666666.1000604.peg.5002 or fig|6666666.1000604.peg.1216 or fig|6666666.1000604.peg.1215 or fig|6666666.1000604.peg.3910 or fig|6666666.1000604.peg.1238 or fig|6666666.1000604.peg.4452 or fig|6666666.1000604.peg.5007 or fig|6666666.1000604.peg.5004 or fig|6666666.1000604.peg.5008 or fig|6666666.1000604.peg.2100 or fig|6666666.1000604.peg.6451 or fig|6666666.1000604.peg.4453 or fig|6666666.1000604.peg.3909 or fig|6666666.1000604.peg.1214

17. Acetyl-CoA:carbon-dioxide ligase (ADP-forming) (rxn00533_c0), EC 6.4.1.2
   ATP + Acetyl-CoA + H2CO3 <-> ADP + Phosphate + H+ + Malonyl-CoA  (cytosol_0)
   Genes: fig|6666666.1000604.peg.5232

18. Hexadecanoyl acyl carrier protein malonyl CoA C acyltransferasedecarboxylating oxoacyl and enoyl reducing (rxn05328_c0), EC 1.3.1.9, 2.3.1.86
   NADH + H+ + (2E)-Hexadecenoyl-[acp] -> NAD + hexadecanoyl-acp  (cytosol_0)
   Genes: fig|6666666.1000604.peg.301

19. Tetradecanoyl acyl carrier protein malonyl CoA C acyltransferasedecarboxylating oxoacyl and enoyl reducing (rxn05323_c0), EC 1.3.1.9, 2.3.1.86
   NADH + 2 H+ + (2E)-Tetradecenoyl-[acp] -> NAD + Myristoyl-ACP  (cytosol_0)
   Genes: fig|6666666.1000604.peg.301

20. Hexanoyl acyl carrier protein malonyl CoA C acyltransferasedecarboxylating oxoacyl and enoyl reducing (rxn05326_c0), EC 1.3.1.9, 2.3.1.86
   NADH + H+ + (2E)-Hexenoyl-[acp] -> NAD + Hexanoyl-ACP  (cytosol_0)
   Genes: fig|6666666.1000604.peg.301